Organism: Actinokineospora cianjurensis. Proteins placed by automatic annotation (unreviewed entries).

Sub-pathway: 2-oxobutanoate from pyruvate
Step 1 of 3: (R)-citramalate synthase (EC 2.3.3.21). Genes: CLV68_4927 (A0A421B013)
  pyruvate + acetyl-CoA + H2O = (3R)-citramalate + CoA + H(+) [RHEA:19045]

Sub-pathway: L-isoleucine from 2-oxobutanoate
Step 1 of 4: acetolactate synthase (EC 2.2.1.6). Genes: CLV68_4918 (A0A421B001), CLV68_4919 (A0A421B083)
  2 pyruvate + H(+) = (2S)-2-acetolactate + CO2 [RHEA:25249]
Step 2 of 4: ketol-acid reductoisomerase (NADP(+)) (EC 1.1.1.86); ketol-acid reductoisomerase [NAD(P)(+)] (EC 1.1.1.383). Genes: ilvC (CLV68_4920, A0A421B032)
  (2R)-2,3-dihydroxy-3-methylbutanoate + NADP(+) = (2S)-2-acetolactate + NADPH + H(+) [RHEA:22068]
  (2R,3R)-2,3-dihydroxy-3-methylpentanoate + NADP(+) = (S)-2-ethyl-2-hydroxy-3-oxobutanoate + NADPH + H(+) [RHEA:13493]
Step 3 of 4: dihydroxy-acid dehydratase (EC 4.2.1.9). Genes: ilvD (CLV68_4916, A0A421B073)
  (2R,3R)-2,3-dihydroxy-3-methylpentanoate = (S)-3-methyl-2-oxopentanoate + H2O [RHEA:27694]
  (2R)-2,3-dihydroxy-3-methylbutanoate = 3-methyl-2-oxobutanoate + H2O [RHEA:24809]
Step 4 of 4: branched-chain-amino-acid transaminase (EC 2.6.1.42). Genes: CLV68_4828 (A0A421AZR2), CLV68_4075 (A0A421B0S8), CLV68_3288 (A0A421B3E2)
  L-leucine + 2-oxoglutarate = 4-methyl-2-oxopentanoate + L-glutamate [RHEA:18321]
  L-valine + 2-oxoglutarate = 3-methyl-2-oxobutanoate + L-glutamate [RHEA:24813]
  L-isoleucine + 2-oxoglutarate = (S)-3-methyl-2-oxopentanoate + L-glutamate [RHEA:24801]

Pathway: L-isoleucine biosynthesis (amino-acid biosynthesis) in Actinokineospora cianjurensis.
